UMP biosynthesis via de novo pathway in Pseudidiomarina taiwanensis

Class: Pyrimidine metabolism. Proteins placed by automatic annotation (unreviewed entries).

Sub-pathway: (S)-dihydroorotate from bicarbonate
Step 1 of 3: carbamoyl-phosphate synthase (glutamine-hydrolyzing) (EC 6.3.5.5); glutaminase (EC 3.5.1.2). Genes: carA (CWI83_04100, A0A432ZJT3)
  hydrogencarbonate + L-glutamine + 2 ATP + H2O = carbamoyl phosphate + L-glutamate + 2 ADP + phosphate + 2 H(+) [RHEA:18633]
  L-glutamine + H2O = L-glutamate + NH4(+) [RHEA:15889]
Step 1 of 3: carbamoyl-phosphate synthase (glutamine-hydrolyzing) (EC 6.3.5.5); carbamoyl-phosphate synthase (ammonia) (EC 6.3.4.16). Genes: carB (CWI83_04095, A0A432ZJM0)
  hydrogencarbonate + L-glutamine + 2 ATP + H2O = carbamoyl phosphate + L-glutamate + 2 ADP + phosphate + 2 H(+) [RHEA:18633]
  hydrogencarbonate + NH4(+) + 2 ATP = carbamoyl phosphate + 2 ADP + phosphate + 2 H(+) [RHEA:18029]
Step 2 of 3: aspartate carbamoyltransferase (EC 2.1.3.2). Genes: CWI83_09360 (A0A432ZC87)
  carbamoyl phosphate + L-aspartate = N-carbamoyl-L-aspartate + phosphate + H(+) [RHEA:20013]
Step 3 of 3: dihydroorotase (EC 3.5.2.3). Genes: pyrC (CWI83_06065, A0A432ZKN6)
  (S)-dihydroorotate + H2O = N-carbamoyl-L-aspartate + H(+) [RHEA:24296]

Sub-pathway: orotate from (S)-dihydroorotate (quinone route)
Step 1 of 1: dihydroorotate dehydrogenase (quinone) (EC 1.3.5.2). Genes: pyrD (CWI83_02280, A0A432ZNA6)
  (S)-dihydroorotate + a quinone = orotate + a quinol [RHEA:30187]

Sub-pathway: UMP from orotate
Step 1 of 2: orotate phosphoribosyltransferase (EC 2.4.2.10). Genes: pyrE (CWI83_07235, A0A432ZFJ6)
  orotidine 5'-phosphate + diphosphate = orotate + 5-phospho-alpha-D-ribose 1-diphosphate [RHEA:10380]
Step 2 of 2: orotidine-5'-phosphate decarboxylase (EC 4.1.1.23). Genes: pyrF (CWI83_01860, A0A432ZN21)
  orotidine 5'-phosphate + H(+) = UMP + CO2 [RHEA:11596]
